D-alanine biosynthesis in Lactococcus fujiensis JCM 16395

Class: Amino-acid biosynthesis. Proteins placed by automatic annotation (unreviewed entries).

Sub-pathway: D-alanine from L-alanine
Step 1 of 1: alanine racemase (EC 5.1.1.1). Genes: RT41_GL001931 (A0A2A5RJD1)
  L-alanine = D-alanine [RHEA:20249]
